Pathway: Citrate cycle (TCA cycle) - Malus sylvestris (European crab apple)
KEGG pathway msyl00020
Organism: Malus sylvestris (European crab apple) (Eukaryotes > Plants > Eudicots > Rose family)
Genes are placed on KEGG's reference pathway by orthology. The organism may not use every step.
Class: Metabolism > Carbohydrate metabolism

The citrate cycle (TCA cycle, Krebs cycle) is an important aerobic pathway for the final steps of the oxidation of carbohydrates and fatty acids. The cycle starts with acetyl-CoA, the activated form of acetate, derived from glycolysis and pyruvate oxidation for carbohydrates and from beta oxidation of fatty acids. The two-carbon acetyl group in acetyl-CoA is transferred to the four-carbon compound of oxaloacetate to form the six-carbon compound of citrate. In a series of reactions two carbons in citrate are oxidized to CO2 and the reaction pathway supplies NADH for use in the oxidative phosphorylation and other metabolic processes. The pathway also supplies important precursor metabolites including 2-oxoglutarate. At the end of the cycle the remaining four-carbon part is transformed back to oxaloacetate. According to the genome sequence data, many organisms seem to lack genes for the full cycle, but contain genes for specific segments.

Citrate cycle (TCA cycle, Krebs cycle) (module M00009, complete in this genome):
(1) Acetyl-CoA + Oxaloacetate <=> Citrate. Citrate + CoA <=> Acetyl-CoA + H2O + Oxaloacetate (R00351, EC 2.3.3.1). Catalysed by citrate synthase: 126583226, 126598326, 126612052, 126628082.
(2) Citrate <=> Isocitrate. Citrate <=> cis-Aconitate + H2O (R01325, EC 4.2.1.3). Catalysed by aconitate hydratase: LOC126583323 (126583323), LOC126612274 (126612274), LOC126589657 (126589657), LOC126617103 (126617103), LOC126604449 (126604449). Then: Isocitrate <=> cis-Aconitate + H2O (R01900, EC 4.2.1.3). Catalysed by aconitate hydratase: LOC126583323, LOC126612274, LOC126589657, LOC126617103, LOC126604449. Alternatively: Citrate <=> Isocitrate (R01324, EC 4.2.1.3). Catalysed by aconitate hydratase: LOC126583323, LOC126612274, LOC126589657, LOC126617103, LOC126604449.
(3) Isocitrate => 2-Oxoglutarate. Isocitrate + NADP+ <=> Oxalosuccinate + NADPH + H+ (R01899, EC 1.1.1.42). Catalysed by isocitrate dehydrogenase: 126583511, 126610542, 126612506, 126634282, 126622218. Then: Oxalosuccinate <=> 2-Oxoglutarate + CO2 (R00268, EC 1.1.1.42). Catalysed by isocitrate dehydrogenase: 126583511, 126610542, 126612506, 126634282, 126622218. Alternatively: Isocitrate + NADP+ <=> 2-Oxoglutarate + CO2 + NADPH + H+ (R00267, EC 1.1.1.42). Catalysed by isocitrate dehydrogenase: 126583511, 126610542, 126612506, 126634282, 126622218. Alternatively: Isocitrate + NAD+ <=> 2-Oxoglutarate + CO2 + NADH + H+ (R00709, EC 1.1.1.41). Catalysed by isocitrate dehydrogenase (NAD+): 126611911, 126587426, 126602332, 126617792, 126620953, 126593784.
(4) 2-Oxoglutarate + Enzyme N6-(lipoyl)lysine => [Dihydrolipoyllysine-residue succinyltransferase] S-succinyldihydrolipoyllysine. 2-Oxoglutarate + Thiamin diphosphate <=> 3-Carboxy-1-hydroxypropyl-ThPP + CO2 (R00621, EC 1.2.4.2). Catalysed by 2-oxoglutarate dehydrogenase E1 component: 126599223, 126629368, 126633876. Then: 3-Carboxy-1-hydroxypropyl-ThPP + Enzyme N6-(lipoyl)lysine <=> [Dihydrolipoyllysine-residue succinyltransferase] S-succinyldihydrolipoyllysine + Thiamin diphosphate (R03316, EC 1.2.4.2). Catalysed by 2-oxoglutarate dehydrogenase E1 component: 126599223, 126629368, 126633876. Alternatively: 2-Oxoglutarate + Enzyme N6-(lipoyl)lysine <=> [Dihydrolipoyllysine-residue succinyltransferase] S-succinyldihydrolipoyllysine + CO2 (R01700, EC 1.2.4.2). Catalysed by 2-oxoglutarate dehydrogenase E1 component: 126599223, 126629368, 126633876.
(5) [Dihydrolipoyllysine-residue succinyltransferase] S-succinyldihydrolipoyllysine <=> Succinyl-CoA + Enzyme N6-(dihydrolipoyl)lysine. Succinyl-CoA + Enzyme N6-(dihydrolipoyl)lysine <=> CoA + [Dihydrolipoyllysine-residue succinyltransferase] S-succinyldihydrolipoyllysine (R02570, EC 2.3.1.61). Catalysed by 2-oxoglutarate dehydrogenase E2 component (dihydrolipoamide succinyltransferase): 126583351, 126612294, 126615869.
(6) Enzyme N6-(dihydrolipoyl)lysine <=> Enzyme N6-(lipoyl)lysine. Enzyme N6-(dihydrolipoyl)lysine + NAD+ <=> Enzyme N6-(lipoyl)lysine + NADH + H+ (R07618, EC 1.8.1.4). Catalysed by dihydrolipoyl dehydrogenase: MTLPD2 (126595115), LOC126607044 (126607044), LOC126596626 (126596626), LOC126608458 (126608458).
(7) Succinyl-CoA <=> Succinate. GTP + Succinate + CoA <=> GDP + Orthophosphate + Succinyl-CoA (R00432, EC 6.2.1.4). Catalysed by succinyl-CoA synthetase alpha subunit: LOC126599738 (126599738), LOC126625309 (126625309); succinyl-CoA synthetase beta subunit: LOC126585844 (126585844), LOC126622056 (126622056). Alternatively: ITP + Succinate + CoA <=> IDP + Orthophosphate + Succinyl-CoA (R00727, EC 6.2.1.4). Catalysed by succinyl-CoA synthetase alpha subunit: LOC126599738, LOC126625309; succinyl-CoA synthetase beta subunit: LOC126585844, LOC126622056.
(8) Succinate <=> Fumarate. Quinone + Succinate <=> Hydroquinone + Fumarate (R02164, EC 1.3.5.1). Catalysed by succinate dehydrogenase (ubiquinone) flavoprotein subunit: 126600230, 126604822; succinate dehydrogenase (ubiquinone) iron-sulfur subunit: 126582347, 126611496; succinate dehydrogenase (ubiquinone) cytochrome b560 subunit: 126588622; succinate dehydrogenase (ubiquinone) subunit 4: sdh4 (73938926).
(9) Fumarate <=> (S)-Malate. (S)-Malate <=> Fumarate + H2O (R01082, EC 4.2.1.2). Catalysed by fumarate hydratase, class II: LOC126590731 (126590731).
(10) (S)-Malate <=> Oxaloacetate. (S)-Malate + NAD+ <=> Oxaloacetate + NADH + H+ (R00342, EC 1.1.1.37). Catalysed by malate dehydrogenase: 126584716, 126621245, 126596270, 126607591; malate dehydrogenase: MDH (126625844), 126598921, 126613768, 126614364, 126589905, 126603811, 126623254.

Pyruvate oxidation, pyruvate => acetyl-CoA (module M00307, complete in this genome):
(1) Pyruvate + Thiamin diphosphate => 2-(alpha-Hydroxyethyl)thiamine diphosphate. Pyruvate + Thiamin diphosphate <=> 2-(alpha-Hydroxyethyl)thiamine diphosphate + CO2 (R00014, EC 1.2.4.1). Catalysed by pyruvate dehydrogenase E1 component subunit alpha: 126629813, 126622755, 126596138, 126607883; pyruvate dehydrogenase E1 component subunit beta: 126623214, 126596848, 126608328.
(2) 2-(alpha-Hydroxyethyl)thiamine diphosphate + Enzyme N6-(lipoyl)lysine <=> [Dihydrolipoyllysine-residue acetyltransferase] S-acetyldihydrolipoyllysine + Thiamin diphosphate (R03270, EC 1.2.4.1). Catalysed by pyruvate dehydrogenase E1 component subunit alpha: 126629813, 126622755, 126596138, 126607883; pyruvate dehydrogenase E1 component subunit beta: 126623214, 126596848, 126608328.
(3) [Dihydrolipoyllysine-residue acetyltransferase] S-acetyldihydrolipoyllysine <=> Acetyl-CoA + Enzyme N6-(dihydrolipoyl)lysine. Acetyl-CoA + Enzyme N6-(dihydrolipoyl)lysine <=> CoA + [Dihydrolipoyllysine-residue acetyltransferase] S-acetyldihydrolipoyllysine (R02569, EC 2.3.1.12). Catalysed by pyruvate dehydrogenase E2 component (dihydrolipoyllysine-residue acetyltransferase): 126611304, 126629129, 126588050, 126619212, 126622404, LTA2 (126595515), 126608248, 126581905.
  Alternative to steps 1-3: Pyruvate => Acetyl-CoA. Pyruvate + CoA + NAD+ <=> Acetyl-CoA + CO2 + NADH + H+ (R00209, EC 1.2.1.104). Catalysed by pyruvate dehydrogenase E1 component subunit alpha: 126629813, 126622755, 126596138, 126607883; pyruvate dehydrogenase E1 component subunit beta: 126623214, 126596848, 126608328; dihydrolipoyl dehydrogenase: MTLPD2, LOC126607044, LOC126596626, LOC126608458; pyruvate dehydrogenase E2 component (dihydrolipoyllysine-residue acetyltransferase): 126611304, 126629129, 126588050, 126619212, 126622404, LTA2, 126608248, 126581905.
(4) Enzyme N6-(dihydrolipoyl)lysine <=> Enzyme N6-(lipoyl)lysine. Reaction R07618 (MTLPD2, LOC126607044, LOC126596626, LOC126608458), as in step 6 of module M00009.

Further reactions:
  Acetyl-CoA + Oxaloacetate <=> Citrate. ATP + Citrate + CoA <=> ADP + Orthophosphate + Acetyl-CoA + Oxaloacetate (R00352, EC 2.3.3.8). Catalysed by ATP citrate (pro-S)-lyase: 126595116, 126607309, 126595840, 126607961, 126596746, 126608628.
  Oxaloacetate => Phosphoenolpyruvate. ATP + Oxaloacetate <=> ADP + Phosphoenolpyruvate + CO2 (R00341, EC 4.1.1.49). Catalysed by phosphoenolpyruvate carboxykinase (ATP): 126626240, 126631817.

Compounds on the reference map, across all species:
Pyruvate; Acetyl-CoA; 2-Oxoglutarate; Oxaloacetate; Succinate; Thiamin diphosphate; Phosphoenolpyruvate; Succinyl-CoA; Fumarate; (S)-Malate; Citrate; Isocitrate; cis-Aconitate; 2-(alpha-Hydroxyethyl)thiamine diphosphate; Oxalosuccinate; 3-Carboxy-1-hydroxypropyl-ThPP; Enzyme N6-(lipoyl)lysine; Enzyme N6-(dihydrolipoyl)lysine; [Dihydrolipoyllysine-residue succinyltransferase] S-succinyldihydrolipoyllysine; [Dihydrolipoyllysine-residue acetyltransferase] S-acetyldihydrolipoyllysine

Modules complete in this genome:
  Citrate cycle, first carbon oxidation, oxaloacetate => 2-oxoglutarate (M00010)
  Citrate cycle, second carbon oxidation, 2-oxoglutarate => oxaloacetate (M00011)
  Gluconeogenesis, oxaloacetate => fructose-6P (M00003)
  Citrate cycle (TCA cycle, Krebs cycle) (M00009)
  Pyruvate oxidation, pyruvate => acetyl-CoA (M00307)

Related pathways:
  Glycolysis / Gluconeogenesis; Ascorbate and aldarate metabolism; Fatty acid biosynthesis; Fatty acid elongation; Fatty acid degradation; Oxidative phosphorylation; Arginine biosynthesis; Alanine, aspartate and glutamate metabolism; Valine, leucine and isoleucine degradation; Tyrosine metabolism; D-Amino acid metabolism; Glyoxylate and dicarboxylate metabolism
